Pathway: Sphingolipid metabolism - Mycolicibacterium frederiksbergense
KEGG pathway mfre00600
Organism: Mycolicibacterium frederiksbergense (Prokaryotes > Bacteria > Actinomycetota > Mycolicibacterium)
Projected from a reference pathway through KEGG orthologs, so not all of it need apply to this organism.
Only part of this genome's gene assignments is listed here.
Class: Metabolism > Lipid metabolism

Reactions:
* Lactosylceramide => Glucosylceramide. Lactosylceramide + H2O <=> Glucosylceramide + D-Galactose (R03355, EC 3.2.1.23). Catalysed by beta-galactosidase: EXE63_20440.
